A KEGG organism pathway
Organism: Lepisosteus oculatus (spotted gar) (Eukaryotes > Animals > Fishes > other Actinopterygii)
Derived from the reference map by orthology, which does not show that the pathway is active here.

## Reaction sequence 1
Step 1: GTP => Formamidopyrimidine nucleoside triphosphate. GTP + H2O <=> Formamidopyrimidine nucleoside triphosphate (R00428, EC 3.5.4.16). Catalysed by GTP cyclohydrolase IA: gch1 (102682169), gch2 (102693775).
Step 2: Formamidopyrimidine nucleoside triphosphate => 2,5-Diaminopyrimidine nucleoside triphosphate. Formamidopyrimidine nucleoside triphosphate + H2O <=> 2,5-Diaminopyrimidine nucleoside triphosphate + Formate (R05046, EC 3.5.4.16). Catalysed by GTP cyclohydrolase IA: gch1, gch2.
Step 3: 2,5-Diaminopyrimidine nucleoside triphosphate <=> 2,5-Diamino-6-(5'-triphosphoryl-3',4'-trihydroxy-2'-oxopentyl)-amino-4-oxopyrimidine (R05048, EC 3.5.4.16). Catalysed by GTP cyclohydrolase IA: gch1, gch2.
Step 4: 2,5-Diamino-6-(5'-triphosphoryl-3',4'-trihydroxy-2'-oxopentyl)-amino-4-oxopyrimidine => 7,8-Dihydroneopterin 3'-triphosphate. 7,8-Dihydroneopterin 3'-triphosphate + H2O <=> 2,5-Diamino-6-(5'-triphosphoryl-3',4'-trihydroxy-2'-oxopentyl)-amino-4-oxopyrimidine (R04639, EC 3.5.4.16). Catalysed by GTP cyclohydrolase IA: gch1, gch2.
Step 5: 7,8-Dihydroneopterin 3'-triphosphate => 6-Pyruvoyltetrahydropterin. 7,8-Dihydroneopterin 3'-triphosphate <=> 6-Pyruvoyltetrahydropterin + Triphosphate (R04286, EC 4.2.3.12). Catalysed by 6-pyruvoyltetrahydropterin/6-carboxytetrahydropterin synthase: pts (102696333).
Step 6: 6-Pyruvoyltetrahydropterin => Tetrahydrobiopterin. Tetrahydrobiopterin + 2 NADP+ <=> 6-Pyruvoyltetrahydropterin + 2 NADPH + 2 H+ (R08208, EC 1.1.1.153). Catalysed by sepiapterin reductase: spr (102694588).

## Reaction sequence 2
Step 1: GTP => (8S)-3',8-Cyclo-7,8-dihydroguanosine 5'-triphosphate. GTP + S-Adenosyl-L-methionine + Reduced acceptor <=> (8S)-3',8-Cyclo-7,8-dihydroguanosine 5'-triphosphate + 5'-Deoxyadenosine + L-Methionine + Acceptor (R09394, EC 4.1.99.22). Catalysed by GTP 3',8-cyclase / cyclic pyranopterin monophosphate synthase: mocs1 (102696619).
Step 2: (8S)-3',8-Cyclo-7,8-dihydroguanosine 5'-triphosphate => Precursor Z. (8S)-3',8-Cyclo-7,8-dihydroguanosine 5'-triphosphate + H2O <=> Precursor Z + Diphosphate (R11372, EC 4.6.1.17). Catalysed by GTP 3',8-cyclase / cyclic pyranopterin monophosphate synthase: mocs1.
Step 3: Precursor Z => Molybdopterin. Precursor Z + 2 Thiocarboxy-[sulfur-carrier protein] <=> Molybdopterin + 2 Sulfur-carrier protein (R09395, EC 2.8.1.12). Catalysed by molybdopterin synthase catalytic subunit: 102686397.
Step 4: Molybdopterin => Adenylated molybdopterin. ATP + Molybdopterin <=> Diphosphate + Adenylated molybdopterin (R09726, EC 2.7.7.75). Catalysed by gephyrin: gphna (102688656).
Step 5: Adenylated molybdopterin => Molybdoenzyme molybdenum cofactor. Adenylated molybdopterin + Molybdate <=> Molybdoenzyme molybdenum cofactor + AMP + H2O (R09735, EC 2.10.1.1). Catalysed by gephyrin: gphna.

## Reaction sequence 3 (genes listed for only part of it)
Step 1: GTP => Formamidopyrimidine nucleoside triphosphate. Reaction R00428 (gch1, gch2), as in step 1 of reaction sequence 1.
Step 2: Formamidopyrimidine nucleoside triphosphate => 2,5-Diaminopyrimidine nucleoside triphosphate. Reaction R05046 (gch1, gch2), as in step 2 of reaction sequence 1.
Step 3: 2,5-Diaminopyrimidine nucleoside triphosphate => 2,5-Diamino-6-(5'-triphosphoryl-3',4'-trihydroxy-2'-oxopentyl)-amino-4-oxopyrimidine. Reaction R05048 (gch1, gch2), as in step 3 of reaction sequence 1.
Step 4: 2,5-Diamino-6-(5'-triphosphoryl-3',4'-trihydroxy-2'-oxopentyl)-amino-4-oxopyrimidine => 7,8-Dihydroneopterin 3'-triphosphate. Reaction R04639 (gch1, gch2), as in step 4 of reaction sequence 1.
Step 5: 7,8-Dihydroneopterin 3'-triphosphate => Dihydroneopterin phosphate. Reaction R04638. No gene is listed for this step.
Step 6: Dihydroneopterin phosphate => 7,8-Dihydroneopterin. Reaction R04621. No gene is listed for this step.
- Alternative to steps 5-6: 7,8-Dihydroneopterin 3'-triphosphate => 7,8-Dihydroneopterin. 7,8-Dihydroneopterin 3'-triphosphate + 3 H2O <=> 7,8-Dihydroneopterin + 3 Orthophosphate (R04620, EC 3.1.3.1). Catalysed by alkaline phosphatase: 102691558, alp3 (102691756), 102695094, 102695289, alpl (102698050).
Step 7: 7,8-Dihydroneopterin => 6-(Hydroxymethyl)-7,8-dihydropterin. Reaction R03504. No gene is listed for this step.
Step 8: 6-(Hydroxymethyl)-7,8-dihydropterin => 6-Hydroxymethyl-7,8-dihydropterin diphosphate. Reaction R03503. No gene is listed for this step.
Step 9: From the product of step 7: 6-(Hydroxymethyl)-7,8-dihydropterin => Dihydropteroate. Reaction R03066. No gene is listed for this step.
Step 10: From the product of step 8: 6-Hydroxymethyl-7,8-dihydropterin diphosphate => Dihydropteroate. Reaction R03067. No gene is listed for this step.
Step 11: Dihydropteroate => Dihydrofolate. ATP + Dihydropteroate + L-Glutamate <=> ADP + Orthophosphate + Dihydrofolate (R02237, EC 6.3.2.17). Catalysed by folylpolyglutamate synthase: fpgs (102691046).
Step 12: Dihydrofolate <=> Tetrahydrofolate. Tetrahydrofolate + NAD+ <=> Dihydrofolate + NADH + H+ (R00936, EC 1.5.1.3). Catalysed by dihydrofolate reductase: 102694946, dhfr (102699004). Alternatively: Tetrahydrofolate + NADP+ <=> Dihydrofolate + NADPH + H+ (R00939, EC 1.5.1.3). Catalysed by dihydrofolate reductase: 102694946, dhfr.

## Further reactions
- 7,8-Dihydroneopterin 3'-triphosphate => 6-Carboxy-5,6,7,8-tetrahydropterin. 7,8-Dihydroneopterin 3'-triphosphate + H2O <=> 6-Carboxy-5,6,7,8-tetrahydropterin + Acetaldehyde + Triphosphate (R09959, EC 4.1.2.50). Catalysed by 6-pyruvoyltetrahydropterin/6-carboxytetrahydropterin synthase: pts.
- Dihydrofolate <=> Folate. Dihydrofolate + NAD+ <=> Folate + NADH + H+ (R02235, EC 1.5.1.3). Catalysed by dihydrofolate reductase: 102694946, dhfr.
- Folate => Tetrahydrofolate. Tetrahydrofolate + 2 NAD+ <=> Folate + 2 NADH + 2 H+ (R00937, EC 1.5.1.3). Catalysed by dihydrofolate reductase: 102694946, dhfr.
- Tetrahydrofolate <=> THF-L-glutamate. ATP + Tetrahydrofolate + L-Glutamate <=> ADP + Orthophosphate + THF-L-glutamate (R00942, EC 6.3.2.17). Catalysed by folylpolyglutamate synthase: fpgs.
- Folate => Tetrahydrofolate. Tetrahydrofolate + 2 NADP+ <=> Folate + 2 NADPH + 2 H+ (R00940, EC 1.5.1.3). Catalysed by dihydrofolate reductase: 102694946, dhfr.
- Dihydrofolate <=> Folate. Dihydrofolate + NADP+ <=> Folate + NADPH + H+ (R02236, EC 1.5.1.3). Catalysed by dihydrofolate reductase: 102694946, dhfr.
- 6-Pyruvoyltetrahydropterin => 6-Lactoyl-5,6,7,8-tetrahydropterin. 6-Lactoyl-5,6,7,8-tetrahydropterin + NADP+ <=> 6-Pyruvoyltetrahydropterin + NADPH + H+ (R04285, EC 1.1.1.184, 1.1.1.21). Catalysed by aldehyde reductase: 102683151, 102692142, 102694949; carbonyl reductase 1: cbr1 (102683960).
- 6-Lactoyl-5,6,7,8-tetrahydropterin => Tetrahydrobiopterin. Tetrahydrobiopterin + NADP+ <=> 6-Lactoyl-5,6,7,8-tetrahydropterin + NADPH + H+ (R01813, EC 1.1.1.153). Catalysed by sepiapterin reductase: spr.
- Tetrahydrobiopterin => 4a-Hydroxytetrahydrobiopterin. L-Phenylalanine + Tetrahydrobiopterin + Oxygen <=> L-Tyrosine + 4a-Hydroxytetrahydrobiopterin (R07211, EC 1.14.16.1). Catalysed by phenylalanine-4-hydroxylase: pah (102689532).
- 4a-Hydroxytetrahydrobiopterin => Dihydrobiopterin. 4a-Hydroxytetrahydrobiopterin <=> Dihydrobiopterin + H2O (R04734, EC 4.2.1.96). Catalysed by 4a-hydroxytetrahydrobiopterin dehydratase: pcbd2 (102692609), pcbd1 (102697805).
- Dihydrobiopterin <=> Tetrahydrobiopterin. Dihydrobiopterin + NADH + H+ <=> Tetrahydrobiopterin + NAD+ (R01793, EC 1.5.1.34). Catalysed by dihydropteridine reductase: qdpr (102693686).
- Tetrahydrobiopterin => 4a-Hydroxytetrahydrobiopterin. L-Tyrosine + Tetrahydrobiopterin + Oxygen <=> 3,4-Dihydroxy-L-phenylalanine + 4a-Hydroxytetrahydrobiopterin (R07212, EC 1.14.16.2). Catalysed by tyrosine 3-monooxygenase: th (102688831).
- Tetrahydrobiopterin => 4a-Hydroxytetrahydrobiopterin. L-Tryptophan + Tetrahydrobiopterin + Oxygen <=> 5-Hydroxy-L-tryptophan + 4a-Hydroxytetrahydrobiopterin (R07213, EC 1.14.16.4). Catalysed by tryptophan 5-monooxygenase: tph2 (102682173), tph1a (102697783).
- Dihydrobiopterin <=> Tetrahydrobiopterin. Dihydrobiopterin + NADPH + H+ <=> Tetrahydrobiopterin + NADP+ (R01794, EC 1.5.1.34). Catalysed by dihydropteridine reductase: qdpr.
- 7,8-Dihydrobiopterin => Tetrahydrobiopterin. Tetrahydrobiopterin + NADP+ <=> 7,8-Dihydrobiopterin + NADPH + H+ (R11765, EC 1.5.1.3). Catalysed by dihydrofolate reductase: 102694946, dhfr.
- Sepiapterin => 7,8-Dihydrobiopterin. 7,8-Dihydrobiopterin + NADP+ <=> Sepiapterin + NADPH + H+ (R02975, EC 1.1.1.153, 1.1.1.184). Catalysed by sepiapterin reductase: spr; carbonyl reductase 1: cbr1.
- 6-Pyruvoyltetrahydropterin => 6-(1'-Hydroxy-2'-oxopropyl)-tetrahydropterin. 6-(1'-Hydroxy-2'-oxopropyl)-tetrahydropterin + NADP+ <=> 6-Pyruvoyltetrahydropterin + NADPH + H+ (R11763, EC 1.1.1.153). Catalysed by sepiapterin reductase: spr.
- 6-(1'-Hydroxy-2'-oxopropyl)-tetrahydropterin => Tetrahydrobiopterin. Tetrahydrobiopterin + NADP+ <=> 6-(1'-Hydroxy-2'-oxopropyl)-tetrahydropterin + NADPH + H+ (R11764, EC 1.1.1.21). Catalysed by aldehyde reductase: 102683151, 102692142, 102694949.
- Molybdoenzyme molybdenum cofactor => Thio-molybdenum cofactor. Molybdoenzyme molybdenum cofactor + L-Cysteine + Reduced acceptor + H+ <=> Thio-molybdenum cofactor + L-Alanine + H2O + Acceptor (R11583, EC 2.8.1.9). Catalysed by molybdenum cofactor sulfurtransferase: mocos (102689001).
- THF-polyglutamate <=> THF-polyglutamate. ATP + THF-polyglutamate(n) + L-Glutamate <=> ADP + Orthophosphate + THF-polyglutamate(n+1) (R04241, EC 6.3.2.17). Catalysed by folylpolyglutamate synthase: fpgs.
- THF-polyglutamate => Tetrahydrofolate. THF-polyglutamate + (n-1) H2O <=> Tetrahydrofolate + (n-1) L-Glutamate (R04242, EC 3.4.19.9). Catalysed by gamma-glutamyl hydrolase: 102684400, ggh (102693303), gghl (102696303).

Name of this pathway: Folate biosynthesis - Lepisosteus oculatus (spotted gar)
KEGG pathway loc00790
Class: Metabolism > Metabolism of cofactors and vitamins

## Modules complete in this genome
- Tetrahydrobiopterin biosynthesis, GTP => BH4 (M00842)
- Molybdenum cofactor biosynthesis, GTP => molybdenum cofactor (M00880)
